Organism: Chenopodium quinoa
Source: MapMan bin assignment (PLAZA 5.0)

Genes assigned to this bin (4):
- LOC110696305 (DNA-directed RNA polymerase D subunit 2b-like)
- AUR62023046
- LOC110705654 (DNA-directed RNA polymerases IV and V subunit 2-like)
- LOC110710286 (DNA-directed RNA polymerase D subunit 2b-like)

MapMan bin: RNA biosynthesis > DNA-dependent RNA polymerase (Pol) complexes > Pol V catalytic components > subunit 2
Identifier: 15.1.5.2
Parent bin: RNA biosynthesis > DNA-dependent RNA polymerase (Pol) complexes > Pol V catalytic components
